A KEGG organism pathway
Organism: Flavobacterium endoglycinae (Prokaryotes > Bacteria > Bacteroidota > Flavobacterium)
Derived from the reference map by orthology, which does not show that the pathway is active here.

## Interactions and regulation (reference wiring, genes placed by orthology)
  Key: -> activation, -| inhibition, => induced expression, =| repressed expression, --- binding, -+- dissociation, ..> indirect effect, -/- lost interaction, ... state change.
  J0383_16225 [MMAB] -> Cob(II)alamin (binding/association)
  Cobamide coenzyme -> scpA/J0383_15915 [MUT]
  Cobamide coenzyme --- meaB
  meaB --- scpA/J0383_15915 [MUT]

## Genes
  J0383_16225: cob(I)yrinic acid a,c-diamide adenosyltransferase [K00798; EC 2.5.1.17]
  meaB (J0383_16125): methylmalonyl Co-A mutase-associated GTPase MeaB [K07588; EC 3.6.5.-]
  scpA (J0383_15910): methylmalonyl-CoA mutase [K01847; EC 5.4.99.2]
  J0383_15915: methylmalonyl-CoA mutase subunit beta [K01847; EC 5.4.99.2]
  metH (J0383_08345): methionine synthase [K00548; EC 2.1.1.13]
  J0383_08360: homocysteine S-methyltransferase family protein [K00548; EC 2.1.1.13]

This pathway is Cobalamin transport and metabolism - Flavobacterium endoglycinae.
KEGG pathway fen04980
Class: Organismal Systems > Digestive system
